Pathway: beta-Alanine metabolism - Roseinatronobacter sp. S2
KEGG pathway pbae00410
Organism: Roseinatronobacter sp. S2 (Prokaryotes > Bacteria > Alphaproteobacteria > Roseinatronobacter)
Projected from a reference pathway through KEGG orthologs, so not all of it need apply to this organism.
Class: Metabolism > Metabolism of other amino acids

Pyrimidine degradation, uracil => beta-alanine, thymine => 3-aminoisobutanoate (module M00046, complete in this genome):
1) Uracil <=> 5,6-Dihydrouracil. 5,6-Dihydrouracil + NAD+ <=> Uracil + NADH + H+ (R00977, EC 1.3.1.1). Catalysed by dihydropyrimidine dehydrogenase (NAD+) subunit PreT: P8S53_17725; dihydropyrimidine dehydrogenase (NAD+) subunit PreA: preA (P8S53_17730).
2) 5,6-Dihydrouracil <=> 3-Ureidopropionate. 5,6-Dihydrouracil + H2O <=> 3-Ureidopropionate (R02269, EC 3.5.2.2). Catalysed by dihydropyrimidinase: hydA (P8S53_17745).
3) 3-Ureidopropionate <=> beta-Alanine. 3-Ureidopropionate + H2O <=> beta-Alanine + CO2 + Ammonia (R00905, EC 3.5.1.6). Catalysed by beta-ureidopropionase / N-carbamoyl-L-amino-acid hydrolase: P8S53_00580, P8S53_15840, P8S53_16310, P8S53_17740.
4) New starting compound: Thymine => (R)-5,6-Dihydrothymine. (R)-5,6-Dihydrothymine + NAD+ <=> Thymine + NADH + H+ (R11026, EC 1.3.1.1). Catalysed by dihydropyrimidine dehydrogenase (NAD+) subunit PreT: P8S53_17725; dihydropyrimidine dehydrogenase (NAD+) subunit PreA: preA.
5) (R)-5,6-Dihydrothymine => (R)-3-Ureidoisobutyrate. (R)-5,6-Dihydrothymine + H2O <=> (R)-3-Ureidoisobutyrate (R03055, EC 3.5.2.2). Catalysed by dihydropyrimidinase: hydA.
6) (R)-3-Ureidoisobutyrate => (R)-3-Amino-2-methylpropanoate. (R)-3-Ureidoisobutyrate + H2O <=> (R)-3-Amino-2-methylpropanoate + CO2 + Ammonia (R04666, EC 3.5.1.6). Catalysed by beta-ureidopropionase / N-carbamoyl-L-amino-acid hydrolase: P8S53_00580, P8S53_15840, P8S53_16310, P8S53_17740.

Further reactions:
- Propenoyl-CoA <=> 3-Hydroxypropionyl-CoA. 3-Hydroxypropionyl-CoA <=> Propenoyl-CoA + H2O (R03045, EC 4.2.1.17). Catalysed by 3-hydroxyacyl-CoA dehydrogenase / enoyl-CoA hydratase / 3-hydroxybutyryl-CoA epimerase: P8S53_07460, P8S53_18385.
- 3-Oxopropanoate => Acetyl-CoA. 3-Oxopropanoate + CoA + NAD+ <=> Acetyl-CoA + CO2 + NADH + H+ (R00705, EC 1.2.1.18, 1.2.1.27). Catalysed by malonate-semialdehyde dehydrogenase (acetylating) / methylmalonate-semialdehyde dehydrogenase: P8S53_11270.
- 3-Oxopropanoate => Acetyl-CoA. 3-Oxopropanoate + CoA + NADP+ <=> Acetyl-CoA + CO2 + NADPH + H+ (R00706, EC 1.2.1.18). Catalysed by malonate-semialdehyde dehydrogenase (acetylating) / methylmalonate-semialdehyde dehydrogenase: P8S53_11270.
- 3-Oxopropanoate <=> beta-Alanine. L-Alanine + 3-Oxopropanoate <=> Pyruvate + beta-Alanine (R00907, EC 2.6.1.18). Catalysed by beta-alanine--pyruvate transaminase: P8S53_06765.
- beta-Alanine => Pantothenate. ATP + (R)-Pantoate + beta-Alanine <=> AMP + Diphosphate + Pantothenate (R02473, EC 6.3.2.1). Catalysed by pantoate--beta-alanine ligase: panC (P8S53_13215).
- 3-Aminopropanal => beta-Alanine. 3-Aminopropanal + NAD+ + H2O <=> beta-Alanine + NADH + H+ (R00904, EC 1.2.1.3). Catalysed by aldehyde dehydrogenase (NAD+): P8S53_03070, P8S53_14030, P8S53_19115.
- 4-Aminobutyraldehyde => 4-Aminobutanoate. 4-Aminobutyraldehyde + NAD+ + H2O <=> 4-Aminobutanoate + NADH + H+ (R02549, EC 1.2.1.3). Catalysed by aldehyde dehydrogenase (NAD+): P8S53_03070, P8S53_14030, P8S53_19115.

Modules complete in this genome:
- Pyrimidine degradation, uracil => beta-alanine, thymine => 3-aminoisobutanoate (M00046)
